Gluconeogenesis in Hymenobacter perfusus

Class: Carbohydrate biosynthesis. Proteins placed by automatic annotation (unreviewed entries).

Member: triose-phosphate isomerase (EC 5.3.1.1). Genes: tpiA (EI293_14355, A0A428K9C0)
  D-glyceraldehyde 3-phosphate = dihydroxyacetone phosphate [RHEA:18585]
Member: phosphoenolpyruvate carboxykinase (ATP) (EC 4.1.1.49). Genes: pckA (EI293_07280, A0A3R9NXW8), pckA (EI293_09015, A0A3R9PS10)
  oxaloacetate + ATP = phosphoenolpyruvate + ADP + CO2 [RHEA:18617]
Member: pyruvate carboxylase (EC 6.4.1.1). Genes: EI293_10900 (A0A3R9MJ31)
  hydrogencarbonate + pyruvate + ATP = oxaloacetate + ADP + phosphate + H(+) [RHEA:20844]
